Pathway: Galactose metabolism - Acetobacter oryzifermentans
KEGG pathway asv00052
Organism: Acetobacter oryzifermentans (Prokaryotes > Bacteria > Alphaproteobacteria > Acetobacter)
Projected from a reference pathway through KEGG orthologs, so not all of it need apply to this organism.
Only part of this genome's gene assignments is listed here.
Class: Metabolism > Carbohydrate metabolism

UDP-Galf biosynthesis, UDP-Glc => UDP-Galf (module M01004, complete in this genome):
1. UDP-glucose <=> UDP-alpha-D-galactose (R00291, EC 5.1.3.2). Catalysed by UDP-glucose 4-epimerase: WG31_04835, WG31_09150.
2. UDP-alpha-D-galactose <=> UDP-alpha-D-galactofuranose (R00505, EC 5.4.99.9). Catalysed by UDP-galactopyranose mutase: WG31_09070.

Further reactions:
  D-Glucose 1-phosphate <=> UDP-glucose. UTP + D-Glucose 1-phosphate <=> Diphosphate + UDP-glucose (R00289, EC 2.7.7.9). Catalysed by UTP--glucose-1-phosphate uridylyltransferase: WG31_06110.
  D-Glucose 1-phosphate <=> alpha-D-Glucose 6-phosphate (R00959, EC 5.4.2.2). Catalysed by phosphoglucomutase: WG31_00015.

Modules complete in this genome:
  UDP-Galf biosynthesis, UDP-Glc => UDP-Galf (M01004)
